Propanoate degradation in Prauserella rugosa

Class: Organic acid metabolism. Proteins placed by automatic annotation (unreviewed entries).

Member: aconitate hydratase (EC 4.2.1.3). Genes: JD82_01023 (A0A660C6G7)
  citrate = D-threo-isocitrate [RHEA:10336]
Member: 3-isopropylmalate dehydratase (EC 4.2.1.33). Genes: leuC (JD82_04713, A0A660CNH6)
  (2R,3S)-3-isopropylmalate = (2S)-2-isopropylmalate [RHEA:32287]
